L-lysine biosynthesis via DAP pathway in Breznakibacter xylanolyticus

Class: Amino-acid biosynthesis. Proteins placed by automatic annotation (unreviewed entries).

Sub-pathway: (S)-tetrahydrodipicolinate from L-aspartate
Step 1 of 4: aspartate kinase (EC 2.7.2.4). Genes: LX69_01395 (A0A2W7NVL9)
  L-aspartate + ATP = 4-phospho-L-aspartate + ADP [RHEA:23776]
Step 1 of 4: aspartate kinase (EC 2.7.2.4); homoserine dehydrogenase (EC 1.1.1.3). Genes: LX69_02188 (A0A2W7N5K5)
  L-aspartate + ATP = 4-phospho-L-aspartate + ADP [RHEA:23776]
  L-homoserine + NADP(+) = L-aspartate 4-semialdehyde + NADPH + H(+) [RHEA:15761]
  L-homoserine + NAD(+) = L-aspartate 4-semialdehyde + NADH + H(+) [RHEA:15757]
Step 2 of 4: aspartate-semialdehyde dehydrogenase (EC 1.2.1.11). Genes: asd (LX69_00776, A0A2W7NGZ3)
  L-aspartate 4-semialdehyde + phosphate + NADP(+) = 4-phospho-L-aspartate + NADPH + H(+) [RHEA:24284]
Step 3 of 4: 4-hydroxy-tetrahydrodipicolinate synthase (EC 4.3.3.7). Genes: dapA (LX69_01214, A0A2W7NNK8)
  L-aspartate 4-semialdehyde + pyruvate = (2S,4S)-4-hydroxy-2,3,4,5-tetrahydrodipicolinate + H2O + H(+) [RHEA:34171]

Sub-pathway: DL-2,6-diaminopimelate from (S)-tetrahydrodipicolinate
Step 1 of 1: diaminopimelate dehydrogenase (EC 1.4.1.16). Genes: LX69_02386 (A0A2W7PYB8)
  meso-2,6-diaminopimelate + NADP(+) + H2O = (S)-2-amino-6-oxoheptanedioate + NH4(+) + NADPH + H(+) [RHEA:13561]

Sub-pathway: DL-2,6-diaminopimelate from LL-2,6-diaminopimelate
Step 1 of 1: diaminopimelate epimerase (EC 5.1.1.7). Genes: dapF (LX69_02860, A0A2W7PTJ6)
  (2S,6S)-2,6-diaminopimelate = meso-2,6-diaminopimelate [RHEA:15393]

Sub-pathway: L-lysine from DL-2,6-diaminopimelate
Step 1 of 1: diaminopimelate decarboxylase (EC 4.1.1.20). Genes: LX69_01396 (A0A2W7NGM3)
  meso-2,6-diaminopimelate + H(+) = L-lysine + CO2 [RHEA:15101]
